Prephenate biosynthesis in Acidihalobacter yilgarnensis

Class: Metabolic intermediate biosynthesis. Proteins placed by automatic annotation (unreviewed entries).

Sub-pathway: prephenate from chorismate
Step 1 of 1: chorismate mutase (EC 5.4.99.5); prephenate dehydratase (EC 4.2.1.51). Genes: BI364_06365 (A0A1D8IMD3)
  chorismate = prephenate [RHEA:13897]
  prephenate + H(+) = 3-phenylpyruvate + CO2 + H2O [RHEA:21648]
